Organism: Ketobacter alkanivorans GI5, genome GCF_002863865.1 (Gammaproteobacteria); 10 of 24 orthologous groups of one pathway present.

- CysG, Uroporphyrinogen-III C-methyltransferase (COG0007; EC 2.1.1.107): Kalk_RS00025 (WP_101892272.1, 468 aa)
  uroporphyrinogen III + 2 S-adenosyl-L-methionine = precorrin-2 + 2 S-adenosyl-L-homocysteine + H(+)
- CobN, Cobalamin biosynthesis protein CobN, Mg-chelatase (COG1429; EC 6.6.1.2): Kalk_RS08860 (WP_158643392.1, 1441 aa)
  hydrogenobyrinate a,c-diamide + Co(2+) + ATP + H2O = cob(II)yrinate a,c diamide + ADP + phosphate + 5 H(+)
- BtuR, ATP:corrinoid adenosyltransferase (COG2109; EC 2.5.1.17): Kalk_RS02830 (WP_101892761.1, 196 aa)
  (1) 2 cob(II)alamin + reduced [electron-transfer flavoprotein] + 2 ATP = 2 adenosylcob(III)alamin + 2 triphosphate + oxidized [electron-transfer flavoprotein] + 3 H(+). (2) 2 cob(II)yrinate a,c diamide + reduced [electron-transfer flavoprotein] + 2 ATP = 2 adenosylcob(III)yrinate a,c-diamide + 2 triphosphate + oxidized [electron-transfer flavoprotein] + 3 H(+)
- PduO, Cob(II)alamin adenosyltransferase (COG2096; EC 2.5.1.17): Kalk_RS17620 (WP_101895500.1, 185 aa)
  (1) 2 cob(II)alamin + reduced [electron-transfer flavoprotein] + 2 ATP = 2 adenosylcob(III)alamin + 2 triphosphate + oxidized [electron-transfer flavoprotein] + 3 H(+). (2) 2 cob(II)yrinate a,c diamide + reduced [electron-transfer flavoprotein] + 2 ATP = 2 adenosylcob(III)yrinate a,c-diamide + 2 triphosphate + oxidized [electron-transfer flavoprotein] + 3 H(+)
- CobQ, Cobyric acid synthase (COG1492; EC 6.3.5.10): Kalk_RS17595 (WP_101895495.1, 485 aa)
  adenosylcob(III)yrinate a,c-diamide + 4 L-glutamine + 4 ATP + 4 H2O = adenosylcob(III)yrate + 4 L-glutamate + 4 ADP + 4 phosphate + 4 H(+)
- CbiB, Cobalamin biosynthesis protein CobD/CbiB (COG1270; EC 6.3.1.10): Kalk_RS17590 (WP_101895494.1, 320 aa)
  (1) (R)-1-aminopropan-2-yl phosphate + adenosylcob(III)yrate + ATP = adenosylcob(III)inamide phosphate + ADP + phosphate + H(+). (2) (R)-1-aminopropan-2-ol + adenosylcob(III)yrate + ATP = adenosylcob(III)inamide + ADP + phosphate + H(+)
- CobU, Adenosyl cobinamide kinase/adenosyl cobinamide phosphate guanylyltransferase (COG2087; EC 2.7.7.62;EC 2.7.1.156): Kalk_RS17615 (WP_101895499.1, 174 aa)
  adenosylcob(III)inamide phosphate + GTP + H(+) = adenosylcob(III)inamide-GDP + diphosphate; (1) adenosylcob(III)inamide + GTP = adenosylcob(III)inamide phosphate + GDP + H(+). (2) adenosylcob(III)inamide + ATP = adenosylcob(III)inamide phosphate + ADP + H(+)
- CobS, Cobalamin synthase CobS (adenosylcobinamide-GDP ribazoletransferase) (COG0368; EC 2.7.8.26): Kalk_RS17600 (WP_101895496.1, 246 aa)
  (1) alpha-ribazole + adenosylcob(III)inamide-GDP = adenosylcob(III)alamin + GMP + H(+). (2) alpha-ribazole 5'-phosphate + adenosylcob(III)inamide-GDP = adenosylcob(III)alamin 5'-phosphate + GMP + H(+)
- CobT, NaMN:DMB phosphoribosyltransferase (COG2038; EC 2.4.2.21): Kalk_RS17610 (WP_101895498.1, 353 aa)
  5,6-dimethylbenzimidazole + nicotinate beta-D-ribonucleotide = alpha-ribazole 5'-phosphate + nicotinate + H(+)
- CbiZ, Adenosylcobinamide hydrolase (COG1865; EC 3.5.1.90): Kalk_RS08865 (WP_158643393.1, 231 aa)
  adenosylcob(III)inamide + H2O = (R)-1-aminopropan-2-ol + adenosylcob(III)yrate
Not found in this genome: CobF (COG2243), CobJ (COG1010), CobM (COG2875), CobK (COG2099), CobL (COG2241), CobL (COG2242), CobH (COG2082), CobB (COG1797), CobT2 (COG4547), CobY (COG2266), CbiK (COG4822), SirB (COG2138), CbiG (COG2073), CbiD (COG1903)

Pathway or system: Cobalamine/B12 biosynthesis.
